Glycine biosynthesis in Legionella geestiana

Class: Amino-acid biosynthesis. Proteins placed by automatic annotation (unreviewed entries).

Sub-pathway: glycine from L-serine
Step 1 of 1: glycine hydroxymethyltransferase (EC 2.1.2.1). Genes: glyA (Lgee_1197, A0A0W0TVT5)
  (6R)-5,10-methylene-5,6,7,8-tetrahydrofolate + glycine + H2O = (6S)-5,6,7,8-tetrahydrofolate + L-serine [RHEA:15481]
